# Starch and sucrose metabolism - Halobacillus litoralis
KEGG pathway hli00500
Organism: Halobacillus litoralis (Prokaryotes > Bacteria > Bacilli > Halobacillus)
Projected from a reference pathway through KEGG orthologs, so not all of it need apply to this organism.
Class: Metabolism > Carbohydrate metabolism

Glycogen biosynthesis, glucose-1P => glycogen/starch (module M00854, complete in this genome)
(1) D-Glucose 1-phosphate => UDP-glucose. UTP + D-Glucose 1-phosphate <=> Diphosphate + UDP-glucose (R00289, EC 2.7.7.9). Catalysed by UTP--glucose-1-phosphate uridylyltransferase: galU (HLI_15750).
(2) UDP-glucose => Amylose. Reaction R00292. No gene is listed for this step.
(3) From the substrate of step 1: D-Glucose 1-phosphate => ADP-glucose. ATP + D-Glucose 1-phosphate <=> Diphosphate + ADP-glucose (R00948, EC 2.7.7.27). Catalysed by glucose-1-phosphate adenylyltransferase: HLI_12930, glgD (HLI_12935).
(4) ADP-glucose => Amylose. ADP-glucose + Amylose <=> ADP + Amylose (R02421, EC 2.4.1.21). Catalysed by starch synthase: HLI_12940.
(5) Amylose <=> Starch (R02110, EC 2.4.1.18). Catalysed by 1,4-alpha-glucan branching enzyme: HLI_12925.

Glycogen degradation, glycogen => glucose-6P (module M00855, partly present)
(1) Starch => D-Glucose 1-phosphate. Starch + Orthophosphate <=> Amylose + D-Glucose 1-phosphate (R02111, EC 2.4.1.1). Catalysed by glycogen phosphorylase: HLI_12945.
(2) D-Glucose 1-phosphate <=> D-Glucose 6-phosphate (R08639, EC 5.4.2.2). Catalysed by phosphoglucomutase: HLI_14945.

Further reactions
- D-Glucose => D-Glucose 6-phosphate. ATP + D-Glucose <=> ADP + D-Glucose 6-phosphate (R00299, EC 2.7.1.2). Catalysed by glucokinase: HLI_14765, HLI_19250.
- D-Glucose 6-phosphate <=> D-Fructose 6-phosphate (R00771, EC 5.3.1.9). Catalysed by glucose-6-phosphate isomerase: HLI_17430.
- alpha,alpha'-Trehalose 6-phosphate => D-Glucose + D-Glucose 6-phosphate. H2O + alpha,alpha'-Trehalose 6-phosphate <=> D-Glucose + D-Glucose 6-phosphate (R00837, EC 3.2.1.93). Catalysed by trehalose-6-phosphate hydrolase: treC (HLI_13675).
- alpha,alpha-Trehalose => alpha,alpha'-Trehalose 6-phosphate. alpha,alpha-Trehalose + Protein N(pi)-phospho-L-histidine <=> alpha,alpha'-Trehalose 6-phosphate + Protein histidine (R02780, EC 2.7.1.201). Catalysed by sugar PTS system EIIA component: HLI_13880; trehalose PTS system EIIBC or EIIBCA component: HLI_13670.
- Cellobiose => D-Glucose. Cellobiose + H2O <=> 2 D-Glucose (R00306, EC 3.2.1.21). Catalysed by beta-glucosidase: HLI_16035.
- Cellodextrin => Cellobiose + D-Glucose. Cellodextrin + (n-2) H2O <=> (n-2) D-Glucose + Cellobiose (R02887, EC 3.2.1.21). Catalysed by beta-glucosidase: HLI_16035.
- Starch <=> Dextrin + Maltose (R02112, EC 3.2.1.133). Catalysed by cyclomaltodextrinase / maltogenic alpha-amylase / neopullulanase: HLI_12950.
- Maltose => D-Glucose. Maltose + H2O <=> 2 D-Glucose (R00028, EC 3.2.1.20). Catalysed by alpha-glucosidase: HLI_14070.
- Maltose => Maltose 6'-phosphate. Protein N(pi)-phospho-L-histidine + Maltose <=> Protein histidine + Maltose 6'-phosphate (R04111, EC 2.7.1.208). Catalysed by sugar PTS system EIIA component: HLI_13880.
- Cyclomaltodextrin => Maltodextrin. Cyclomaltodextrin + H2O <=> Maltodextrin (R03122, EC 3.2.1.54). Catalysed by cyclomaltodextrinase / maltogenic alpha-amylase / neopullulanase: HLI_12950.
- Maltodextrin => Maltose. Maltodextrin + H2O <=> Maltose (R11262, EC 3.2.1.133). Catalysed by cyclomaltodextrinase / maltogenic alpha-amylase / neopullulanase: HLI_12950.
- Sucrose => D-Glucose + D-Fructose. Sucrose + H2O <=> D-Fructose + D-Glucose (R00801, EC 3.2.1.20, 3.2.1.26). Catalysed by alpha-glucosidase: HLI_14070; beta-fructofuranosidase: HLI_13890.
- D-Fructose => D-Fructose 6-phosphate. ATP + D-Fructose <=> ADP + D-Fructose 6-phosphate (R00760, EC 2.7.1.4). Catalysed by fructokinase: HLI_13885.
- Sucrose => Sucrose 6-phosphate. Sucrose + Protein N(pi)-phospho-L-histidine <=> Sucrose 6-phosphate + Protein histidine (R00811, EC 2.7.1.211). Catalysed by sucrose PTS system EIIBCA or EIIBC component: HLI_14935.
- Sucrose 6-phosphate => D-Fructose + D-Glucose 6-phosphate. Sucrose 6-phosphate + H2O <=> D-Fructose + D-Glucose 6-phosphate (R03921, EC 3.2.1.26). Catalysed by beta-fructofuranosidase: HLI_13890.
- beta-D-Glucoside => D-Glucose. beta-D-Glucoside + H2O <=> D-Glucose + ROH (R03527, EC 3.2.1.21). Catalysed by beta-glucosidase: HLI_16035.

Modules complete in this genome
- Glycogen biosynthesis, glucose-1P => glycogen/starch (M00854)
